Nitrogen metabolism - Natronosporangium hydrolyticum
KEGG pathway nhy00910
Organism: Natronosporangium hydrolyticum (Prokaryotes > Bacteria > Actinomycetota > Natronosporangium)
Derived from the reference map by orthology, which does not show that the pathway is active here.
Class: Metabolism > Energy metabolism

The biological process of the nitrogen cycle is a complex interplay among different microorganisms catalyzing different reactions, where nitrogen is found in various oxidation states ranging from +5 in nitrate to -3 in ammonia. The core nitrogen cycle involves four reduction pathways and two oxidation pathways. Nitrogen fixation is the process of reducing atmospheric molecular nitrogen to ammonia, a biologically useful reduced form incorporated into amino acids and other vital compounds. The ability of fixing atmospheric nitrogen by the nitrogenase enzyme complex is present in restricted prokaryotes (diazotrophs). The other reduction pathways are assimilatory nitrate reduction and dissimilatory nitrate reduction both for conversion to ammonia, and denitrification. Denitrification is a respiration in which nitrate or nitrite is reduced as a terminal electron acceptor under low oxygen or anoxic conditions, producing gaseous nitrogen compounds (N2, NO and N2O) to the atmosphere. The two oxidation pathways are nitrification and anaerobic ammonium oxidation (anammox). Nitrification is the oxidation of ammonia (NH3) with oxygen into nitrite followed by the oxidation of nitrite into nitrate. The first step is performed by ammonia-oxidizing microorganisms (e.g., Nitrosomonas and Nitrosococcus) and the second step by nitrite-oxidizing microorganisms (e.g., Nitrobacter). Anammox is a biochemical process of oxidizing ammonium (NH4+) into dinitrogen gas (N2) using nitrite as an electron acceptor. It occurs in the anammoxosome, a membrane bound compartment inside the cytoplasm, of anammox bacteria (e.g., Planctomycetes).

## Assimilatory nitrate reduction, nitrate => ammonia (module M00531, partly present)
Step 1: Nitrate <=> Nitrite. Nitrite + Acceptor + H2O <=> Nitrate + Reduced acceptor (R00798, EC 1.7.99.-). Catalysed by assimilatory nitrate reductase electron transfer subunit: JQS43_07400; assimilatory nitrate reductase catalytic subunit: JQS43_07395.
Step 2: Nitrite => Ammonia. Ammonia + 3 NAD+ + 2 H2O <=> Nitrite + 3 NADH + 3 H+ (R00787, EC 1.7.1.15). Catalysed by nitrite reductase (NADH) large subunit: nirB (JQS43_07405); nitrite reductase (NADH) small subunit: nirD (JQS43_07410).

## Further reactions
  Ammonia => L-Glutamine. ATP + L-Glutamate + Ammonia <=> ADP + Orthophosphate + L-Glutamine (R00253, EC 6.3.1.2). Catalysed by glutamine synthetase: JQS43_05995, glnA (JQS43_09245), glnA (JQS43_09285).
  L-Glutamate <=> Ammonia. L-Glutamate + NAD+ + H2O <=> 2-Oxoglutarate + Ammonia + NADH + H+ (R00243, EC 1.4.1.2, 1.4.1.3). Catalysed by glutamate dehydrogenase (NAD(P)+): JQS43_15790; glutamate dehydrogenase: JQS43_06355.
  L-Glutamate <=> Ammonia. L-Glutamate + NADP+ + H2O <=> 2-Oxoglutarate + Ammonia + NADPH + H+ (R00248, EC 1.4.1.13, 1.4.1.3). Catalysed by glutamate dehydrogenase (NAD(P)+): JQS43_15790; glutamate synthase (NADPH) large chain: gltB (JQS43_08935); glutamate synthase (NADPH) small chain: JQS43_08940.
  L-Glutamine => L-Glutamate. 2 L-Glutamate + NADP+ <=> L-Glutamine + 2-Oxoglutarate + NADPH + H+ (R00114, EC 1.4.1.13). Catalysed by glutamate synthase (NADPH) large chain: gltB; glutamate synthase (NADPH) small chain: JQS43_08940.
  CO2 => HCO3-. HCO3- + H+ <=> CO2 + H2O (R10092, EC 4.2.1.1). Catalysed by carbonic anhydrase: JQS43_12990.

## Other genes on the map
  JQS43_07390: MFS transporter, NNP family, nitrate/nitrite transporter [K02575]

## Compounds on the reference map, across all species
Oxygen; CO2; Ammonia; L-Glutamate; Formate; L-Glutamine; Nitrite; Carbamoyl phosphate; Hydroxylamine; Nitrate; HCO3-; Formamide; Nitric oxide; Nitrogen; Nitrile; Nitrous oxide; Cyanate; Carbamate; Hydrazine; Nitroalkane

## Related pathways
  Arginine biosynthesis; Alanine, aspartate and glutamate metabolism; Cyanoamino acid metabolism; Glyoxylate and dicarboxylate metabolism; Methane metabolism; Other carbon fixation pathways
